Manes.10G056300 targets
Manihot esculenta, PlantRegMap

Method: promoter motif matches that lie in conserved elements or pass the FunTFBS conservation filter

Targets with a functional binding site (FunTFBS) (88):
Manes.08G056800, Manes.S084900, Manes.05G002800, Manes.03G197900, Manes.03G192600, Manes.16G077600, Manes.09G063800, Manes.11G130200, Manes.06G126300, Manes.05G120700, Manes.10G131700, Manes.09G142100, Manes.13G127100, Manes.03G056100, Manes.03G053700, Manes.02G119700, Manes.18G073400, Manes.03G200800, Manes.07G097200, Manes.13G143500, Manes.06G002700, Manes.08G105900, Manes.18G015400, Manes.18G098600, Manes.12G033800,
Manes.18G098700, Manes.06G128300, Manes.01G265400, Manes.08G058600, Manes.16G087300, Manes.13G019700, Manes.02G031400, Manes.11G123800, Manes.07G109300, Manes.05G091400, Manes.01G188500, Manes.05G117000, Manes.17G048200, Manes.02G164800, Manes.01G237400, Manes.17G063900, Manes.06G031800, Manes.06G115200, Manes.16G035500, Manes.08G124900, Manes.06G155200, Manes.07G028200, Manes.14G113500, Manes.03G090100, Manes.12G103100,
Manes.01G221100, Manes.09G171400, Manes.10G073400, Manes.13G119800, Manes.03G139900, Manes.06G115300, Manes.12G003400, Manes.08G096900, Manes.16G030500, Manes.03G116100, Manes.S012400, Manes.13G017600, Manes.03G197500, Manes.18G094500, Manes.01G093400, Manes.17G098300, Manes.01G273000, Manes.02G016400, Manes.12G130300, Manes.06G169600, Manes.02G056500, Manes.18G098500, Manes.04G061200, Manes.12G111200, Manes.03G146500,
Manes.12G018200, Manes.17G055100, Manes.10G042600, Manes.18G077200, Manes.14G024900, Manes.12G070600, Manes.04G093900, Manes.04G073300, Manes.10G010600, Manes.05G157200, Manes.03G170300, Manes.15G156000, Manes.06G158000

Targets with a motif in a conserved element (349):
Manes.01G006400 Manes.01G012500 Manes.01G026600 Manes.01G034300 Manes.01G041500 Manes.01G044200 Manes.01G046600 Manes.01G050400 Manes.01G053700 Manes.01G082600 Manes.01G104700 Manes.01G113400 Manes.01G151000 Manes.01G155100 Manes.01G157600 Manes.01G160800 Manes.01G169900 Manes.01G193600 Manes.01G195100 Manes.01G208100 Manes.01G224300 Manes.01G224400 Manes.01G231300 Manes.01G238800 Manes.01G242400
Manes.01G258600 Manes.01G268300 Manes.01G269400 Manes.01G271800 Manes.02G003000 Manes.02G013200 Manes.02G016600 Manes.02G018200 Manes.02G061100 Manes.02G088300 Manes.02G111000 Manes.02G120200 Manes.02G123100 Manes.02G151700 Manes.02G159800 Manes.02G166000 Manes.02G189500 Manes.02G189600 Manes.02G193800 Manes.02G212800 Manes.02G213100 Manes.02G216200 Manes.03G026700 Manes.03G028000 Manes.03G055400
Manes.03G058900 Manes.03G068800 Manes.03G072500 Manes.03G109300 Manes.03G131200 Manes.03G132000 Manes.03G152800 Manes.03G158400 Manes.03G167400 Manes.03G189700 Manes.03G200000 Manes.03G208500 Manes.04G004200 Manes.04G026700 Manes.04G029500 Manes.04G031500 Manes.04G034200 Manes.04G060100 Manes.04G061800 Manes.04G073800 Manes.04G082300 Manes.04G083100 Manes.04G083200 Manes.04G101100 Manes.04G110500
Manes.04G117200 Manes.04G140100 Manes.04G158000 Manes.05G011100 Manes.05G013000 Manes.05G014500 Manes.05G018900 Manes.05G036300 Manes.05G036400 Manes.05G043100 Manes.05G043800 Manes.05G044600 Manes.05G049600 Manes.05G054700 Manes.05G057900 Manes.05G058000 Manes.05G077100 Manes.05G093600 Manes.05G101000 Manes.05G106400 Manes.05G108300 Manes.05G120200 Manes.05G128600 Manes.05G152700 Manes.05G159000
Manes.05G161500 Manes.05G162100 Manes.05G170900 Manes.05G171800 Manes.05G176600 Manes.05G188100 Manes.05G188800 Manes.06G025200 Manes.06G041700 Manes.06G068900 Manes.06G069000 Manes.06G080300 Manes.06G086000 Manes.06G097600 Manes.06G120100 Manes.06G126700 Manes.06G133400 Manes.06G138900 Manes.06G146000 Manes.06G146300 Manes.06G162100 Manes.06G163600 Manes.06G167600 Manes.06G172700 Manes.07G002200
Manes.07G021300 Manes.07G024900 Manes.07G032600 Manes.07G055600 Manes.07G064500 Manes.07G106700 Manes.07G124500 Manes.07G126300 Manes.07G126500 Manes.07G127000 Manes.07G130900 Manes.07G133000 Manes.07G133700 Manes.07G133900 Manes.08G006700 Manes.08G007400 Manes.08G030900 Manes.08G045300 Manes.08G051300 Manes.08G068300 Manes.08G069900 Manes.08G079000 Manes.08G079100 Manes.08G079200 Manes.08G085700
Manes.08G140600 Manes.08G147800 Manes.08G150100 Manes.08G162000 Manes.08G172200 Manes.09G006100 Manes.09G020900 Manes.09G046800 Manes.09G048400 Manes.09G054800 Manes.09G056500 Manes.09G059300 Manes.09G059900 Manes.09G068600 Manes.09G080000 Manes.09G080600 Manes.09G089800 Manes.09G126600 Manes.09G135400 Manes.09G137900 Manes.09G147300 Manes.09G150700 Manes.09G151400 Manes.09G160200 Manes.09G172300
Manes.09G173900 Manes.09G174700 Manes.09G182800 Manes.09G183800 Manes.10G000200 Manes.10G004000 Manes.10G010300 Manes.10G019700 Manes.10G035000 Manes.10G039500 Manes.10G052900 Manes.10G067800 Manes.10G078700 Manes.10G089600 Manes.10G090500 Manes.10G090700 Manes.10G095600 Manes.10G136100 Manes.10G141300 Manes.10G151100 Manes.11G006200 Manes.11G012000 Manes.11G022900 Manes.11G023400 Manes.11G026000
Manes.11G034300 Manes.11G064400 Manes.11G072500 Manes.11G098300 Manes.11G125000 Manes.11G152700 Manes.12G014500 Manes.12G020800 Manes.12G023000 Manes.12G023300 Manes.12G039000 Manes.12G041000 Manes.12G045400 Manes.12G048300 Manes.12G052800 Manes.12G066300 Manes.12G069200 Manes.12G078900 Manes.12G096400 Manes.12G101000 Manes.12G101700 Manes.12G106900 Manes.12G113900 Manes.12G119100 Manes.12G119800
Manes.12G130500 Manes.13G003300 Manes.13G015700 Manes.13G018600 Manes.13G029400 Manes.13G033000 Manes.13G033100 Manes.13G040400 Manes.13G040500 Manes.13G042800 Manes.13G044800 Manes.13G044900 Manes.13G047100 Manes.13G047200 Manes.13G048400 Manes.13G049300 Manes.13G049500 Manes.13G054700 Manes.13G062400 Manes.13G062500 Manes.13G067200 Manes.13G096500 Manes.13G112300 Manes.13G112800 Manes.13G121100
Manes.13G124200 Manes.13G132200 Manes.14G002300 Manes.14G003700 Manes.14G007500 Manes.14G012900 Manes.14G018100 Manes.14G026800 Manes.14G033600 Manes.14G035300 Manes.14G043200 Manes.14G048100 Manes.14G062200 Manes.14G073000 Manes.14G078300 Manes.14G089300 Manes.14G089600 Manes.14G108000 Manes.14G110200 Manes.14G124200 Manes.14G126500 Manes.14G129300 Manes.14G138900 Manes.14G140100 Manes.14G141900
Manes.14G166800 Manes.15G005700 Manes.15G013900 Manes.15G032500 Manes.15G037700 Manes.15G041300 Manes.15G046300 Manes.15G050800 Manes.15G063200 Manes.15G083200 Manes.15G112900 Manes.15G113900 Manes.15G127000 Manes.15G144100 Manes.15G154000 Manes.15G163200 Manes.15G168400 Manes.15G171800 Manes.15G182700 Manes.16G004500 Manes.16G010300 Manes.16G019200 Manes.16G028100 Manes.16G036900 Manes.16G038300
Manes.16G049200 Manes.16G069300 Manes.16G069800 Manes.16G071700 Manes.16G091700 Manes.16G111300 Manes.16G115300 Manes.16G132500 Manes.16G133900 Manes.17G015800 Manes.17G024700 Manes.17G024900 Manes.17G041900 Manes.17G045800 Manes.17G048800 Manes.17G056900 Manes.17G064700 Manes.17G070700 Manes.17G084400 Manes.17G090000 Manes.17G101400 Manes.17G104800 Manes.18G001500 Manes.18G002800 Manes.18G017500
Manes.18G017700 Manes.18G034500 Manes.18G042600 Manes.18G048200 Manes.18G050400 Manes.18G064400 Manes.18G065300 Manes.18G074700 Manes.18G091300 Manes.18G093600 Manes.18G095600 Manes.18G119400 Manes.18G123600 Manes.S013900 Manes.S017200 Manes.S022500 Manes.S022900 Manes.S034000 Manes.S046300 Manes.S046600 Manes.S056000 Manes.S069400 Manes.S072900 Manes.S077300
